One subsystem of EMBL GEMs Nocardioides alpinus CGMCC 1 10697, a genome-scale metabolic model of Nocardioides alpinus CGMCC 1 10697: 5 reactions and 6 genes.
The model file names no subsystems; reactions are grouped by the subsystem or pathway that their identifiers have in BiGG, VMH, KEGG or MetaCyc, so a group may be only a fragment of its pathway.

1. Alanine racemase, EC 5.1.1.1
   L-Alanine <-> D-Alanine  (cytosol)
   Genes: WP_091198110.1

2. L-alanine transaminase, EC 2.6.1.2
   2-Oxoglutarate + L-Alanine <-> L-Glutamate + Pyruvate  (cytosol)
   Genes: WP_091193073.1 or WP_091199545.1

3. Aspartate transaminase, EC 2.6.1.1
   2-Oxoglutarate + L-Aspartate <-> L-Glutamate + Oxaloacetate  (cytosol)
   Genes: WP_091196416.1 or WP_091199545.1

4. Asparagine synthase (glutamine-hydrolysing), EC 6.3.5.4
   L-Aspartate + ATP + L-Glutamine + H2O -> AMP + L-Asparagine + L-Glutamate + H+ + Diphosphate  (cytosol)
   Genes: WP_091193574.1

5. L-aspartate oxidase, EC 1.4.3.2
   L-Aspartate + H2O + O2 -> Hydrogen peroxide + Ammonium + Oxaloacetate  (cytosol)
   Genes: WP_091200700.1

Subsystem: Alanine and Aspartate Metabolism